# Novobiocin biosynthesis - Caulobacter segnis
KEGG pathway cse00401
Organism: Caulobacter segnis (Prokaryotes > Bacteria > Alphaproteobacteria > Caulobacter)
The steps and any description are KEGG's general ones. This genome's genes are matched to them by orthology.
Class: Metabolism > Biosynthesis of other secondary metabolites

Reactions
* L-Tyrosine <=> 3-(4-Hydroxyphenyl)pyruvate. L-Tyrosine + 2-Oxoglutarate <=> 3-(4-Hydroxyphenyl)pyruvate + L-Glutamate (R00734, EC 2.6.1.1, 2.6.1.9). Catalysed by aspartate aminotransferase: Cseg_1459; histidinol-phosphate aminotransferase: Cseg_1155, Cseg_2875, Cseg_3185, Cseg_3763.
* Prephenate => 3-(4-Hydroxyphenyl)pyruvate. Prephenate + NAD+ <=> 3-(4-Hydroxyphenyl)pyruvate + CO2 + NADH + H+ (R01728, EC 1.3.1.12). Catalysed by cyclohexadieny/prephenate dehydrogenase: Cseg_2876.

Compounds on the reference map, across all species
L-Tyrosine; L-Proline; Prephenate; 3-(4-Hydroxyphenyl)pyruvate; Coumermycin A1; Novobiocin; Clorobiocin; 3-Dimethylallyl-4-hydroxyphenylpyruvate; 3-Dimethylallyl-4-hydroxymandelic acid; 3-Dimethylallyl-4-hydroxybenzoate; 3-Dimethylallyl-4-hydroxybenzaldehyde; 3-Dimethylallyl-beta-hydroxy-L-tyrosyl-[pcp]; L-Tyrosyl-[pcp]; beta-Hydroxy-L-tyrosyl-[pcp]; beta-Keto-L-tyrosyl-[pcp]; 2-Hydroxy-beta-keto-L-tyrosyl-[pcp]; 3-Amino-4,7-dihydroxycoumarin; 3-Amino-4,7-dihydroxy-8-chlorocoumarin; L-Prolyl-[pcp]; Chlorobiocic acid; Novclobiocin 105; Novclobiocin 104; Novobiocic acid; Demethyldecarbamoylnovobiocin; Decarbamoylnovobiocin; 3-Methylpyrrole-2,4-dicarboxylic acid; Coumermic acid; Coumermycin D; dTDP-5-dimethyl-L-lyxose; Pyrrole-2-carbonyl-[pcp]; 8-Demethylnovobiocic acid; 5-[[(4,7-Dihydroxy-2-oxo-2H-1-benzopyran-3-yl)amino]carbonyl]-4-methyl-1H-pyrrole-3-carboxylate

Related pathways
* Arginine and proline metabolism; Phenylalanine, tyrosine and tryptophan biosynthesis; Polyketide sugar unit biosynthesis
